Organism: Gimibacter soli 6D33, genome GCF_028463845.1 (Alphaproteobacteria); 6 of 9 orthologous groups of one pathway present.

- NadB, Aspartate oxidase (COG0029; EC 1.4.3.16): PH603_RS01485 (WP_289504148.1, 542 aa)
  L-aspartate + O2 = iminosuccinate + H2O2
- NadA, Quinolinate synthase (COG0379; EC 2.5.1.72): PH603_RS06825 (WP_289505287.1, 333 aa)
  iminosuccinate + dihydroxyacetone phosphate = quinolinate + phosphate + 2 H2O + H(+)
- NadC, Nicotinate-nucleotide pyrophosphorylase (COG0157; EC 2.4.2.19): PH603_RS06820 (WP_289505286.1, 279 aa)
  nicotinate beta-D-ribonucleotide + CO2 + diphosphate = quinolinate + 5-phospho-alpha-D-ribose 1-diphosphate + 2 H(+)
- NadD, Nicotinate mononucleotide adenylyltransferase (COG1057; EC 2.7.7.18): PH603_RS15195 (WP_289503564.1, 209 aa)
  nicotinate beta-D-ribonucleotide + ATP + H(+) = deamido-NAD(+) + diphosphate
- NadE, NAD+ synthase (COG0171; EC 6.3.1.5): PH603_RS10695 (WP_289502519.1, 555 aa)
  deamido-NAD(+) + NH4(+) + ATP = AMP + diphosphate + NAD(+) + H(+)
- PncC, Nicotinamide mononucleotide deamidase (COG1546; EC 3.5.1.42): PH603_RS10330 (WP_289502445.1, 164 aa)
  beta-nicotinamide D-ribonucleotide + H2O = nicotinate beta-D-ribonucleotide + NH4(+)
Not found in this genome: PncB (COG1488), NadR (COG1056), NadR3 (COG3172)

Pathway or system: NAD biosynthesis.
